S-adenosyl-L-methionine biosynthesis in Sphaerosporella brunnea

Class: Amino-acid biosynthesis. Proteins placed by automatic annotation (unreviewed entries).

Sub-pathway: S-adenosyl-L-methionine from L-methionine
Step 1 of 1: methionine adenosyltransferase (EC 2.5.1.6). Genes: FN846DRAFT_930554 (A0A5J5F8V0)
  L-methionine + ATP + H2O = S-adenosyl-L-methionine + phosphate + diphosphate [RHEA:21080]

Not placed at a step:
Other members. Genes: FN846DRAFT_907258 (A0A5J5EWT9)
